# Glycolysis / Gluconeogenesis - Sporomusa silvacetica
KEGG pathway ssid00010
Organism: Sporomusa silvacetica (Prokaryotes > Bacteria > other Bacillota > Sporomusa)
Derived from the reference map by orthology, which does not show that the pathway is active here.
Only part of this genome's gene assignments is listed here.
Class: Metabolism > Carbohydrate metabolism

[Glycolysis (Embden-Meyerhof pathway), glucose => pyruvate (module M00001, complete in this genome)]
Step 1: alpha-D-Glucose => alpha-D-Glucose 6-phosphate. ATP + alpha-D-Glucose <=> ADP + alpha-D-Glucose 6-phosphate (R01786, EC 2.7.1.1). Catalysed by hexokinase: SPSIL_037600.
Step 2: alpha-D-Glucose 6-phosphate <=> D-Fructose 6-phosphate (R13199, EC 5.3.1.9). Catalysed by glucose-6-phosphate isomerase: pgi (SPSIL_042500).
Step 3: D-Fructose 6-phosphate => D-Fructose 1,6-bisphosphate. ATP + D-Fructose 6-phosphate <=> ADP + D-Fructose 1,6-bisphosphate (R00756, EC 2.7.1.11). Catalysed by 6-phosphofructokinase 1: pfkA (SPSIL_008450); ATP-dependent phosphofructokinase / diphosphate-dependent phosphofructokinase: pfp_1 (SPSIL_004010), pfp_2 (SPSIL_035420).
Step 4: D-Fructose 1,6-bisphosphate <=> Glycerone phosphate + D-Glyceraldehyde 3-phosphate (R01068, EC 4.1.2.13). Catalysed by fructose-bisphosphate aldolase, class II: kbaY (SPSIL_027120), fbaA (SPSIL_029870), fba (SPSIL_032170).
Step 5: Glycerone phosphate <=> D-Glyceraldehyde 3-phosphate. D-Glyceraldehyde 3-phosphate <=> Glycerone phosphate (R01015, EC 5.3.1.1). Catalysed by triosephosphate isomerase (TIM): tpiA (SPSIL_041610).
Step 6: D-Glyceraldehyde 3-phosphate <=> 3-Phospho-D-glyceroyl phosphate. D-Glyceraldehyde 3-phosphate + Orthophosphate + NAD+ <=> 3-Phospho-D-glyceroyl phosphate + NADH + H+ (R01061, EC 1.2.1.12). Catalysed by glyceraldehyde 3-phosphate dehydrogenase (phosphorylating): gap_1 (SPSIL_041630), gap_2 (SPSIL_046020).
Step 7: 3-Phospho-D-glyceroyl phosphate <=> 3-Phospho-D-glycerate. ATP + 3-Phospho-D-glycerate <=> ADP + 3-Phospho-D-glyceroyl phosphate (R01512, EC 2.7.2.3). Catalysed by phosphoglycerate kinase: pgk (SPSIL_041620).
Step 8: 3-Phospho-D-glycerate <=> 2-Phospho-D-glycerate. 2-Phospho-D-glycerate <=> 3-Phospho-D-glycerate (R01518, EC 5.4.2.12). Catalysed by 2,3-bisphosphoglycerate-independent phosphoglycerate mutase: gpmI (SPSIL_041600).
Step 9: 2-Phospho-D-glycerate <=> Phosphoenolpyruvate. 2-Phospho-D-glycerate <=> Phosphoenolpyruvate + H2O (R00658, EC 4.2.1.11). Catalysed by enolase 1/2/3: eno (SPSIL_041590).
Step 10: Phosphoenolpyruvate => Pyruvate. ATP + Pyruvate <=> ADP + Phosphoenolpyruvate (R00200, EC 2.7.1.40). Catalysed by pyruvate kinase: pyk (SPSIL_031060).

[Gluconeogenesis, oxaloacetate => fructose-6P (module M00003, complete in this genome)]
Step 1: Oxaloacetate => Phosphoenolpyruvate. ATP + Oxaloacetate <=> ADP + Phosphoenolpyruvate + CO2 (R00341, EC 4.1.1.49). Catalysed by phosphoenolpyruvate carboxykinase (ATP): pckA (SPSIL_032480).
Step 2: Phosphoenolpyruvate <=> 2-Phospho-D-glycerate. Reaction R00658 (eno), as in step 9 of module M00001.
Step 3: 2-Phospho-D-glycerate <=> 3-Phospho-D-glycerate. Reaction R01518 (gpmI), as in step 8 of module M00001.
Step 4: 3-Phospho-D-glycerate <=> 3-Phospho-D-glyceroyl phosphate. Reaction R01512 (pgk), as in step 7 of module M00001.
Step 5: 3-Phospho-D-glyceroyl phosphate <=> D-Glyceraldehyde 3-phosphate. Reaction R01061 (gap_1, gap_2), as in step 6 of module M00001.
Step 6: D-Glyceraldehyde 3-phosphate <=> Glycerone phosphate. Reaction R01015 (tpiA), as in step 5 of module M00001.
Step 7: Glycerone phosphate + D-Glyceraldehyde 3-phosphate <=> D-Fructose 1,6-bisphosphate. Reaction R01068 (kbaY, fbaA, fba), as in step 4 of module M00001.
Step 8: D-Fructose 1,6-bisphosphate => D-Fructose 6-phosphate. D-Fructose 1,6-bisphosphate + H2O <=> D-Fructose 6-phosphate + Orthophosphate (R00762, EC 3.1.3.11). Catalysed by fructose-1,6-bisphosphatase II: glpX (SPSIL_003260).

[Further reactions]
  Pyruvate <=> Acetyl-CoA. 2 Reduced ferredoxin + Acetyl-CoA + CO2 + 2 H+ <=> 2 Oxidized ferredoxin + Pyruvate + CoA (R01196, EC 1.2.7.1, 1.2.7.11). Catalysed by pyruvate ferredoxin oxidoreductase beta subunit: padI (SPSIL_057820); pyruvate ferredoxin oxidoreductase delta subunit: SPSIL_015720, ndhI_4 (SPSIL_049390); 2-oxoglutarate/2-oxoacid ferredoxin oxidoreductase subunit alpha: korA_1 (SPSIL_002960), korA_2 (SPSIL_015830), padG_1 (SPSIL_019170), korA_3 (SPSIL_046390), korA_4 (SPSIL_057210); 2-oxoisovalerate/pyruvate ferredoxin oxidoreductase gamma subunit: padE_2 (SPSIL_057850).
  [Dihydrolipoyllysine-residue acetyltransferase] S-acetyldihydrolipoyllysine <=> Acetyl-CoA + Enzyme N6-(dihydrolipoyl)lysine. Acetyl-CoA + Enzyme N6-(dihydrolipoyl)lysine <=> CoA + [Dihydrolipoyllysine-residue acetyltransferase] S-acetyldihydrolipoyllysine (R02569, EC 2.3.1.12). Catalysed by pyruvate dehydrogenase E2 component (dihydrolipoyllysine-residue acetyltransferase): pdhC_2 (SPSIL_023800), pdhC_3 (SPSIL_030570).
  Enzyme N6-(dihydrolipoyl)lysine <=> Enzyme N6-(lipoyl)lysine. Enzyme N6-(dihydrolipoyl)lysine + NAD+ <=> Enzyme N6-(lipoyl)lysine + NADH + H+ (R07618, EC 1.8.1.4). Catalysed by dihydrolipoyl dehydrogenase: pdhD (SPSIL_024060), lpd (SPSIL_052820).
  beta-D-Glucose => beta-D-Glucose 6-phosphate. ATP + beta-D-Glucose <=> ADP + beta-D-Glucose 6-phosphate (R01600, EC 2.7.1.1). Catalysed by hexokinase: SPSIL_037600.
  alpha-D-Glucose 6-phosphate <=> beta-D-Glucose 6-phosphate (R02739, EC 5.3.1.9). Catalysed by glucose-6-phosphate isomerase: pgi.
  alpha-D-Glucose 6-phosphate <=> beta-D-Fructose 6-phosphate (R02740, EC 5.3.1.9). Catalysed by glucose-6-phosphate isomerase: pgi.
  D-Fructose 6-phosphate <=> D-Fructose 1,6-bisphosphate. Diphosphate + D-Fructose 6-phosphate <=> Orthophosphate + D-Fructose 1,6-bisphosphate (R00764, EC 2.7.1.90). Catalysed by ATP-dependent phosphofructokinase / diphosphate-dependent phosphofructokinase: pfp_1, pfp_2.
  Pyruvate <=> Phosphoenolpyruvate. ATP + Pyruvate + H2O <=> AMP + Phosphoenolpyruvate + Orthophosphate (R00199, EC 2.7.9.2). Catalysed by pyruvate, water dikinase: ppsA (SPSIL_035300).
  Pyruvate <=> Phosphoenolpyruvate. ATP + Pyruvate + Orthophosphate <=> AMP + Phosphoenolpyruvate + Diphosphate (R00206, EC 2.7.9.1). Catalysed by pyruvate, orthophosphate dikinase: ppdK (SPSIL_015410).
  (S)-Lactate <=> Pyruvate. (S)-Lactate + NAD+ <=> Pyruvate + NADH + H+ (R00703, EC 1.1.1.27). Catalysed by L-lactate dehydrogenase: ldh (SPSIL_035240).
  Ethanol <=> Acetaldehyde. Ethanol + NAD+ <=> Acetaldehyde + NADH + H+ (R00754, EC 1.1.1.1). Catalysed by alcohol dehydrogenase: dhaT_1 (SPSIL_005640), dhaT_5 (SPSIL_040160); alcohol dehydrogenase: dhaT_3 (SPSIL_012740), adhB_1 (SPSIL_017730).
  D-Glucose 1-phosphate <=> alpha-D-Glucose 6-phosphate (R00959, EC 5.4.2.2). Catalysed by phosphomannomutase / phosphoglucomutase: algC_2 (SPSIL_050220).
  Salicin 6-phosphate => beta-D-Glucose 6-phosphate. Salicin 6-phosphate + H2O <=> Salicyl alcohol + beta-D-Glucose 6-phosphate (R05134, EC 3.2.1.86). Catalysed by 6-phospho-beta-glucosidase: licH (SPSIL_049150).
  Arbutin 6-phosphate => beta-D-Glucose 6-phosphate. Arbutin 6-phosphate + H2O <=> Hydroquinone + beta-D-Glucose 6-phosphate (R05133, EC 3.2.1.86). Catalysed by 6-phospho-beta-glucosidase: licH.

[Modules complete in this genome]
  Glycolysis, core module involving three-carbon compounds (M00002)
  Gluconeogenesis, oxaloacetate => fructose-6P (M00003)
  Glycolysis (Embden-Meyerhof pathway), glucose => pyruvate (M00001)
